A KEGG organism pathway
Organism: Hyphococcus formosus (Prokaryotes > Bacteria > Alphaproteobacteria > Hyphococcus)
Projected from a reference pathway through KEGG orthologs, so not all of it need apply to this organism.
Only part of this genome's gene assignments is listed here.

[Reaction sequence 1 (genes listed for only part of it)]
(1) L-Tyrosine <=> 3-(4-Hydroxyphenyl)pyruvate. L-Tyrosine + 2-Oxoglutarate <=> 3-(4-Hydroxyphenyl)pyruvate + L-Glutamate (R00734, EC 2.6.1.1, 2.6.1.9). Catalysed by aspartate aminotransferase: ABFZ83_07095; histidinol-phosphate aminotransferase: hisC (ABFZ83_13695).
(2) 3-(4-Hydroxyphenyl)pyruvate => Homogentisate. 3-(4-Hydroxyphenyl)pyruvate + Oxygen <=> Homogentisate + CO2 (R02521, EC 1.13.11.27). Catalysed by 4-hydroxyphenylpyruvate dioxygenase: hppD (ABFZ83_01325).
(3) Homogentisate => 4-Maleylacetoacetate. Reaction R02519.
(4) 4-Maleylacetoacetate <=> 4-Fumarylacetoacetate (R03181, EC 5.2.1.2). Catalysed by maleylacetoacetate isomerase: maiA (ABFZ83_01320).
(5) 4-Fumarylacetoacetate => Acetoacetate + Fumarate. Acetoacetate + Fumarate <=> 4-Fumarylacetoacetate + H2O (R01364, EC 3.7.1.2). Catalysed by fumarylacetoacetate (FAA) hydrolase: ABFZ83_01805.

[Further reactions]
3,4-Dihydroxyphenylethyleneglycol <=> 3,4-Dihydroxymandelaldehyde. 3,4-Dihydroxyphenylethyleneglycol + NAD+ <=> 3,4-Dihydroxymandelaldehyde + NADH + H+ (R04880, EC 1.1.1.1). Catalysed by S-(hydroxymethyl)glutathione dehydrogenase / alcohol dehydrogenase: ABFZ83_05265.

This pathway is Tyrosine metabolism - Hyphococcus formosus.
KEGG pathway hfo00350
Class: Metabolism > Amino acid metabolism
